A KEGG organism pathway
Organism: Vreelandella sulfidaeris (Prokaryotes > Bacteria > other Gammaproteobacteria > Vreelandella)
Projected from a reference pathway through KEGG orthologs, so not all of it need apply to this organism.

[Reaction sequence 1 (genes listed for only part of it)]
1. D-Erythrose 4-phosphate <=> 4-Phospho-D-erythronate. D-Erythrose 4-phosphate + NAD+ + H2O <=> 4-Phospho-D-erythronate + NADH + H+ (R01825, EC 1.2.1.72). Catalysed by D-erythrose 4-phosphate dehydrogenase: HSBAA_00940.
2. 4-Phospho-D-erythronate <=> 2-Oxo-3-hydroxy-4-phosphobutanoate. 4-Phospho-D-erythronate + NAD+ <=> 2-Oxo-3-hydroxy-4-phosphobutanoate + NADH + H+ (R04210, EC 1.1.1.290). Catalysed by erythronate-4-phosphate dehydrogenase: HSBAA_17940.
3. 2-Oxo-3-hydroxy-4-phosphobutanoate <=> O-Phospho-4-hydroxy-L-threonine. Reaction R05085. No gene is listed for this step.
4. O-Phospho-4-hydroxy-L-threonine => 2-Amino-3-oxo-4-phosphonooxybutyrate. O-Phospho-4-hydroxy-L-threonine + NAD+ <=> 2-Amino-3-oxo-4-phosphonooxybutyrate + NADH + H+ (R05681, EC 1.1.1.262). Catalysed by 4-hydroxythreonine-4-phosphate dehydrogenase: pdxA1 (HSBAA_49480).
5. 2-Amino-3-oxo-4-phosphonooxybutyrate => 3-Amino-2-oxopropyl phosphate. 2-Amino-3-oxo-4-phosphonooxybutyrate <=> 3-Amino-2-oxopropyl phosphate + CO2 (R07406, EC 1.1.1.262). Catalysed by 4-hydroxythreonine-4-phosphate dehydrogenase: pdxA1.
6. 3-Amino-2-oxopropyl phosphate => Pyridoxine phosphate. 3-Amino-2-oxopropyl phosphate + 1-Deoxy-D-xylulose 5-phosphate <=> Pyridoxine phosphate + Orthophosphate + 2 H2O (R05838, EC 2.6.99.2). Catalysed by pyridoxine 5-phosphate synthase: pdxJ (HSBAA_26100).
7. Pyridoxine phosphate => Pyridoxal phosphate. Reaction R00278. No gene is listed for this step.

[Further reactions]
O-Phospho-4-hydroxy-L-threonine => 4-Hydroxy-L-threonine. O-Phospho-4-hydroxy-L-threonine + H2O <=> 4-Hydroxy-L-threonine + Orthophosphate (R05086, EC 4.2.3.1). Catalysed by threonine synthase: HSBAA_06450.

The pathway described above: Vitamin B6 metabolism - Vreelandella sulfidaeris
KEGG pathway hsr00750
Class: Metabolism > Metabolism of cofactors and vitamins
